# Salmonella infection - Xiphias gladius (swordfish)
KEGG pathway xgl05132
Organism: Xiphias gladius (swordfish) (Eukaryotes > Animals > Fishes > other Teleostei)
The steps and any description are KEGG's general ones. This genome's genes are matched to them by orthology.
Class: Human Diseases > Infectious disease: bacterial

Salmonella infection usually presents as a self-limiting gastroenteritis or the more severe typhoid fever and bacteremia. The common disease-causing Salmonella species in human is a single species, Salmonella enterica, which has numerous serovars. Following intestinal colonization Salmonella inject effector proteins into the host cells using a type III secretion system (T3SS), T3SS1. Then a small group of effector proteins induce rearrangement of the actin cytoskeleton resulting in membrane ruffles and rapid internalization of the bacteria.The T3SS2 is responsible for translocating effector proteins that direct Salmonella-containing vacuole (SCV) maturation. The majority of the bacteria are known to survive and replicate in SCV.

## Interactions and regulation (reference wiring, genes placed by orthology)
rab5ab group (rab5ab, rab5b, rab5c, 120786746 [RAB5A], 120794782 [RAB5C]) binds pik3c3.
120782914 [RAB7A]/si:dkey-13a21.4/120807567 [RAB7A] binds 120791651 [RILP].
120791651 [RILP] binds the complex of dync1h1 group (dync1h1, dync2h1, dync1i1a, dync1i2a, dync1li1, dync1li2, dync2li1, dynll2a, dynll2b, dynll1, dynlrb1, dynlt1b, 120798531 [DYNC1I], 120793696 [DYNLRB], 120798161 [DYNLT1_3], 120801236 [DYNLT1_3]) + dctn1b group (dctn1b, dctn2, dctn3, dctn4, dctn5, dctn6, actr1b, actr10, 120797408 [DCTN1]).
The complex of dync1h1 group + dctn1b group binds the complex of tuba5 group (tuba5, tuba1c, 120787151 [TUBA], 120797934 [TUBA], 120797994 [TUBA], 120798000 [TUBA], 120798288 [TUBA], 120802014 [TUBA], 120802015 [TUBA], 120802016 [TUBA], 120802835 [TUBA], 120803115 [TUBA], 120803534 [TUBA], 120804118 [TUBA]) + tubb1 group (tubb1, tubb5, tubb4bl, tubb6, tubb2b, 120786074 [TUBB], 120795178 [TUBB], 120799298 [TUBB], 120800045 [TUBB]).
120782914 [RAB7A]/si:dkey-13a21.4/120807567 [RAB7A] binds fyco1a/120799066 [FYCO1].
fyco1a/120799066 [FYCO1] binds kif5ab group (kif5ab, kif5aa, klc3, klc1a, klc1b, klc2, 120789847 [KIF5], 120798107 [KIF5], 120798723 [KIF5], 120801450 [KIF5]).
kif5ab group binds the complex of tuba5 group + tubb1 group.
arl8bb/arl8ba/120803741 [ARL8] binds plekhm2.
plekhm2 activates kif5ab group.
The complex of exoc7 + exoc2 + exoc5 binds exoc4.
plekhm2 inhibits rab9a/rab9b/120798072 [RAB9A].
rab9a/rab9b/120798072 [RAB9A] indirectly activates m6pr.
rab9a/rab9b/120798072 [RAB9A] binds 120801380 [GCC2].
120801380 [GCC2] binds stx10.
pfn1 group (pfn1, 120787086 [PFN], 120790948 [PFN], 120799017 [PFN]) indirectly activates actb1/actb2/120804648 [ACTB_G1].
flna indirectly activates actb1/actb2/120804648 [ACTB_G1].
The complex of anxa14/120791116 [ANXA2]/120792675 [ANXA2] + s100a10b/s100a10a binds ahnak/120795309 [AHNAK]/120800309 [AHNAK].
ahnak/120795309 [AHNAK]/120800309 [AHNAK] binds actb1/actb2/120804648 [ACTB_G1].
ralaa activates the complex of exoc2 + exoc4 + exoc5.
120791502 [ARHGEF26] activates rhogd/rhogb.
rhogd/rhogb activates elmo1/elmo2.
cdc42l group (cdc42l, cdc42, 120786424 [CDC42], 120803711 [CDC42]) indirectly activates nod1 and pak1/120802267 [PAK3].
pak1/120802267 [PAK3] activates myo6a and raf1a by phosphorylation.
myo6a indirectly activates pik3cb group (pik3cb, pik3cd, pik3cg, pik3c2g, pik3c2a, pik3c2b, 120791340 [PIK3CA_B_D], 120797016 [PIK3CA_B_D], 120799023 [PIK3CA_B_D], si:rp71-17i16.5).
pik3cb group is linked to cyth2 group (cyth2, cyth4a, cyth3b, cyth4b, cyth1a, 120794157 [CYTH], 120794275 [CYTH]) via Phosphatidylinositol-3,4,5-trisphosphate.
pik3cb group is linked to snx9b group (snx9b, snx33, snx18a, 120787456 [SNX9_18_33], 120806558 [SNX9_18_33]) via 1-Phosphatidyl-1D-myo-inositol 3,4-bisphosphate.
snx9b group indirectly activates wasla/waslb and dnm2a/120800521 [DNM2].
cyth2 group activates arf6a/arf6b.
arf6a/arf6b activates arf2a/arf2b/arf1.
arf2a/arf2b/arf1 activates the complex of wasf3b group (wasf3b, wasf3a, zgc:109889, 120800249 [WASF3]) + abi1a/120798756 [ABI1] + brk1 + nckap1/nckap1l + cyfip2/cyfip1.
The complex of wasf3b group + abi1a/120798756 [ABI1] + brk1 + nckap1/nckap1l + cyfip2/cyfip1 activates actr2a group (actr2a, actr3b, arpc5b, arpc4, arpc3, arpc1b, arpc1a, arpc2, 120796664 [ACTR2], zgc:101810, 120798336 [ACTR3], 120801582 [ACTR3], 120798705 [ARPC5], 120783110 [ARPC4], zgc:86896).
actr2a group activates actb1/actb2/120804648 [ACTB_G1].
raf1a activates map2k1/map2k2a/map2k2b by phosphorylation.
map2k1/map2k2a/map2k2b activates mapk3/mapk1 by phosphorylation.
mapk3/mapk1 activates fosab group (fosab, fosaa, jun, 120789178 [FOS], 120799405 [JUN]).
fosab group induces expression of tnfb/tnfa, il1b/120805320 [IL1B]/120805321 [IL1B], 120786412 [IL6] and cxcl19 group (cxcl19, 120797480 [IL8], 120799710 [IL8], 120800101 [IL8]).
nod1 activates 120799207 [RIPK2].
120799207 [RIPK2] indirectly activates the complex of 120785165 [NFKB1] + rela.
The complex of 120785165 [NFKB1] + rela induces expression of tnfb/tnfa, il1b/120805320 [IL1B]/120805321 [IL1B], 120786412 [IL6] and cxcl19 group.
rhoab group (rhoab, rhoaa, rhoca, 120803515 [RHOA], 120803517 [RHOA], 120807293 [RHOA]) activates rock2a/120788791 [ROCK2].
rhoab group indirectly activates nod1.
rock2a/120788791 [ROCK2] activates fhod1/si:ch211-63p21.2 and myl2b group (myl2b, myl2a, myl7, myl9b, myl12.1, myl12.2, mylpfa, 120806038 [MYL5], 120802566 [MYL10]) by phosphorylation.
rac1a/rac1b indirectly activates nod1 and pak1/120802267 [PAK3].
rac1a/rac1b activates the complex of wasf3b group + abi1a/120798756 [ABI1] + brk1 + nckap1/nckap1l + cyfip2/cyfip1.
hsp90ab1 group (hsp90ab1, hsp90aa1.2, hsp90aa1.1, hsp90b1) activates 120799207 [RIPK2].
cse1l activates kpna1/kpna4/kpna3.
kpna1/kpna4/kpna3 activates the complex of 120785165 [NFKB1] + rela.
pkn1b/pkn1a indirectly inhibits the complex of 120785165 [NFKB1] + rela.
tlr18/tlr2 activates the complex of 120789782 [MYD88] + 120792090 [TIRAP].
The complex of 120789782 [MYD88] + 120792090 [TIRAP] activates irak1/irak4.
irak1/irak4 activates traf6.
traf6 activates the complex of map3k7/120795051 [MAP3K7] + tab1/tab2/tab3.
The complex of map3k7/120795051 [MAP3K7] + tab1/tab2/tab3 activates the complex of ikbkb + 120794257 [IKBKA]/120796054 [IKBKA] + ikbkg, map2k6/120805077 [MAP2K6] and map2k4a/map2k4b/map2k7 by phosphorylation.
The complex of ikbkb + 120794257 [IKBKA]/120796054 [IKBKA] + ikbkg activates nfkbiab/120787843 [NFKBIA] and rps3 by phosphorylation.
nfkbiab/120787843 [NFKBIA] dissociates from the complex of 120785165 [NFKB1] + rela.
rps3 activates the complex of 120785165 [NFKB1] + rela.
map2k4a/map2k4b/map2k7 activates mapk9 group (mapk9, mapk8b, mapk8a, mapk10) by phosphorylation.
mapk9 group activates fosab group by phosphorylation.
map2k6/120805077 [MAP2K6] activates mapk3/mapk1 and mapk14b group (mapk14b, mapk12a, mapk11, mapk13, mapk14a, 120800214 [P38], zgc:171775) by phosphorylation.
mapk14b group activates fosab group.
The complex of 120789782 [MYD88] + 120792090 [TIRAP] activates irak1/irak4.
The complex of skp1 + fbxo22 activates nfkbiab/120787843 [NFKBIA] by ubiquitination.
120789782 [MYD88] activates irak1/irak4.
120792735 [HRAS] activates raf1a.
ctnnb1/120786289 [CTNNB1] activates tcf7 group (tcf7, tcf7l1b, tcf7l2, lef1, 120806258 [TCF7L1]).
tcf7 group induces expression of mych/myca/120800118 [MYC].
tnfb/tnfa activates tnfrsf1a/si:ch211-112c15.8.
tnfrsf1a/si:ch211-112c15.8 activates the complex of tradd + traf2a/traf2b/120806563 [TRAF2] + ripk1l + birc2.
The complex of tradd + traf2a/traf2b/120806563 [TRAF2] + ripk1l + birc2 activates the complex of map3k7/120795051 [MAP3K7] + tab1/tab2/tab3 and fadd.
The complex of tradd + traf2a/traf2b/120806563 [TRAF2] + ripk1l + birc2 activates ripk3/120792776 [RIPK3] by phosphorylation.
fadd activates casp8/casp10/120799085 [CASP8].
casp8/casp10/120799085 [CASP8] activates casp3a/120785392 [CASP3] and casp7.
ripk3/120792776 [RIPK3] activates 120793742 [MLKL] by phosphorylation.
gapdh/120786240 [GAPDH] activates the complex of tradd + traf2a/traf2b/120806563 [TRAF2] + ripk1l + birc2.
rhoh/120788852 [RHOB] indirectly activates akt2 group (akt2, akt1, akt3a, akt3b, 120802926 [AKT]).
akt2 group indirectly inhibits casp3a/120785392 [CASP3].
traf6 indirectly inhibits bcl2b/120789915 [BCL2].
traf6 indirectly activates 120788025 [BAX]/120788415 [BAX]/zgc:153993.
120788025 [BAX]/120788415 [BAX]/zgc:153993 indirectly activates 120785943 [CYC]/120796795 [CYC]/120801507 [CYC].
tnfsf10/120795438 [TNFSF10] activates hdr/tnfrsfa.
hdr/tnfrsfa activates fadd.
akt2 group indirectly inhibits the complex of pycard + 120791739 [CASP1].
The complex of pycard + 120791739 [CASP1] indirectly activates 120791739 [CASP1].
120791739 [CASP1] activates il1b/120805320 [IL1B]/120805321 [IL1B].
rac1a/rac1b indirectly activates 120791739 [CASP1].
120791739 [CASP1] indirectly activates 120791739 [CASP1].

## Genes
120782914: ras-related protein rab7 [K07897; EC 3.6.5.2]
mapk3 (120782944): mitogen-activated protein kinase 3 [K04371; EC 2.7.11.24]
tubb1 (120782946): tubulin beta-1 chain isoform X1 [K07375]
dynlrb1 (120783058): dynein light chain roadblock-type 1 isoform X1 [K10419]
myl9b (120783081): myosin regulatory light polypeptide 9b [K12755]
dctn2 (120783086): dynactin subunit 2 [K10424]
120783110: actin related protein 2/3 complex, subunit 4 [K05755]
brk1 (120783203): probable protein BRICK1 [K05752]
mapk14b (120783206): mitogen-activated protein kinase 14B isoform X1 [K04441; EC 2.7.11.24]
arl8bb (120783275): ADP-ribosylation factor-like 8Bb [K07955]
mych (120783284): myelocytomatosis oncogene homolog [K04377]
arl8ba (120783296): ADP-ribosylation factor-like protein 8B-A [K07955]
kif5ab (120783311): kinesin heavy chain [K10396; EC 5.6.1.3]
si:dkey-13a21.4 (120783329): ras-related protein rab7 [K07897; EC 3.6.5.2]
cse1l (120783408): exportin-2 [K18423]
cyth2 (120783613): cytohesin-2 [K18441]
pycard (120784018): apoptosis-associated speck-like protein containing a CARD [K12799]
tubb5 (120784098): tubulin beta-5 chain isoform X1 [K07375]
tnfrsf1a (120784104): tumor necrosis factor receptor superfamily member 1A isoform X1 [K03158]
gapdh (120784111): glyceraldehyde-3-phosphate dehydrogenase [K00134; EC 1.2.1.12]
m6pr (120784117): cation-dependent mannose-6-phosphate receptor [K10089]
cdc42l (120784131): cell division cycle 42, like [K04393]
dctn3 (120784191): dynactin subunit 3 [K10425]
tlr18 (120784198): toll-like receptor 18 isoform X1 [K10159]
s100a10b (120784256): protein S100-A10b [K17274]
nod1 (120784263): nucleotide-binding oligomerization domain-containing protein 1 isoform X1 [K08727]
tnfb (120784265): tumor necrosis factor b (TNF superfamily, member 2) [K03156]
rab5ab (120784336): RAB5A, member RAS oncogene family, b [K07887]
zgc:86896 (120784547): actin-related protein 2/3 complex subunit 1A-A [K05757]
arf2a (120784597): ADP-ribosylation factor 2a [K07937]
ctnnb1 (120784650): catenin beta-1 isoform X1 [K02105]
dnm2a (120784688): dynamin-3 isoform X1 [K23484; EC 3.6.5.5]
pkn1b (120784811): serine/threonine-protein kinase N1b isoform X1 [K06071; EC 2.7.11.13]
ahnak (120785033): neuroblast differentiation-associated protein AHNAK isoform X1 [K23934]
rhogd (120785088): ras homolog gene family, member Gd [K07863]
cyfip2 (120785116): cytoplasmic FMR1-interacting protein 2 [K05749]
120785165: nuclear factor NF-kappa-B p105 subunit [K02580]
rab5c (120785250): ras-related protein Rab-5C [K07889]
120785392: caspase 3 [K02187; EC 3.4.22.56]
mapk9 (120785433): mitogen-activated protein kinase 9 [K04440; EC 2.7.11.24]
dctn4 (120785589): dynactin subunit 4 [K10426]
rab9b (120785769): ras-related protein Rab-9B [K07900]
dync1i1a (120785905): dynein cytoplasmic 1 intermediate chain [K10415]
120785943: cytochrome c [K08738]
mylpfa (120785959): myosin light chain, phosphorylatable, fast skeletal muscle a [K12758]
s100a10a (120785969): protein S100-A10a [K17274]
120786074: tubulin beta chain-like isoform X1 [K07375]
dync1li1 (120786190): cytoplasmic dynein 1 light intermediate chain 1 isoform X1 [K10416]
anxa14 (120786223): annexin A2 [K17092]
elmo1 (120786228): engulfment and cell motility protein 1 [K12366]
120786240: glyceraldehyde-3-phosphate dehydrogenase-like [K00134; EC 1.2.1.12]
120786289: catenin beta 1 [K02105]
tnfa (120786357): tumor necrosis factor a (TNF superfamily, member 2) [K03156]
120786412: interleukin 6 [K05405]
120786424: cell division control protein 42 homolog [K04393]
120786746: ras-related protein Rab-5A-like [K07887]
map2k4a (120786834): dual specificity mitogen-activated protein kinase kinase 4a isoform X1 [K04430; EC 2.7.12.2]
120787086: profilin-2-like [K05759]
120787151: tubulin alpha-1A chain-like [K07374]
vps16 (120787454): vacuolar protein sorting-associated protein 16 homolog isoform X1 [K20180]
120787456: sorting nexin-9-like isoform X1 [K17923]
120787843: NF-kappa-B inhibitor alpha [K04734]
120788025: apoptosis regulator BAX [K02159]
tubb4bl (120788031): tubulin beta-4B chain isoform X1 [K07375]
cyth4a (120788228): cytohesin-2 isoform X1 [K18441]
cyth3b (120788265): cytohesin-3 isoform X1 [K18441]
txn2 (120788362): thioredoxin, mitochondrial [K03671]
120788415: apoptosis regulator BAX [K02159]
traf6 (120788717): TNF receptor-associated factor 6 [K03175; EC 2.3.2.27]
map3k7 (120788739): mitogen-activated protein kinase kinase kinase 7 isoform X1 [K04427; EC 2.7.11.25]
arf6a (120788764): ADP-ribosylation factor 6a [K07941]
myo6a (120788774): myosin VIa isoform X1 [K10358]
120788791: rho-associated protein kinase 2-like isoform X1 [K17388; EC 2.7.11.39]
hsp90ab1 (120788807): heat shock protein HSP 90-beta [K04079]
snx9b (120788809): sorting nexin-9b isoform X1 [K17923]
120788852: Ras homolog gene family, member B [K07856]
tab2 (120789016): TGF-beta-activated kinase 1 and MAP3K7-binding protein 2 isoform X1 [K04404]
actr10 (120789017): actin-related protein 10 [K16576]
hsp90aa1.2 (120789116): heat shock protein 90, alpha (cytosolic), class A member 1, tandem duplicate 2 [K04079]
hsp90aa1.1 (120789117): heat shock protein HSP 90-alpha 1 [K04079]
120789178: proto-oncogene protein c-fos [K04379]
acbd3 (120789218): Golgi resident protein GCP60 [K23935]
vps18 (120789247): vacuolar protein sorting-associated protein 18 homolog [K20181]
dynlt1b (120789262): dynein light chain Tctex-type 1 [K10420]
fosab (120789444): v-fos FBJ murine osteosarcoma viral oncogene homolog Ab [K04379]
myca (120789537): transcriptional regulator Myc-A isoform X1 [K04377]
ralaa (120789612): ras-related protein Ral-A isoform X1 [K07834]
abi1a (120789617): abl interactor 1a isoform X1 [K23649]
myl12.1 (120789626): myosin, light chain 12, genome duplicate 1 [K12757]
kpna1 (120789653): importin subunit alpha-5 [K23940]
120789782: myeloid differentiation primary response protein MyD88 [K04729]
120789847: kinesin-1 heavy chain-like [K10396; EC 5.6.1.3]
tubb6 (120789889): tubulin beta chain isoform X1 [K07375]
actr3b (120789897): actin-related protein 3B isoform X1 [K18584]
120789915: apoptosis regulator Bcl-2 [K02161]
tnfsf10 (120790035): tumor necrosis factor ligand superfamily member 10 [K04721]
vps41 (120790076): vacuolar protein sorting-associated protein 41 homolog isoform X1 [K20184]
wasf3b (120790144): wiskott-Aldrich syndrome protein family member 3b [K06083]
ptprc (120790533): receptor-type tyrosine-protein phosphatase C isoform X1 [K06478; EC 3.1.3.48]
exoc2 (120790721): exocyst complex component 2 isoform X1 [K17637]
fyco1a (120790750): FYVE and coiled-coil domain-containing protein 1 [K21954]
120790948: profilin-2-like isoform X1 [K05759]
arpc5b (120790967): actin-related protein 2/3 complex subunit 5b [K05754]
map2k2a (120791009): dual specificity mitogen-activated protein kinase kinase 2a [K04369; EC 2.7.12.2]
cyfip1 (120791035): cytoplasmic FMR1-interacting protein 1 homolog [K05749]
120791116: annexin A2-A-like [K17092]
tab3 (120791244): TGF-beta-activated kinase 1 and MAP3K7-binding protein 3 [K12793]
jun (120791293): transcription factor AP-1 isoform X1 [K04448]
120791340: phosphatidylinositol-4,5-bisphosphate 3-kinase catalytic subunit alpha/beta/delta [K00922; EC 2.7.1.153]
dynll2a (120791497): dynein, light chain, LC8-type 2a [K10418]
120791502: Rho guanine nucleotide exchange factor 26 [K13744]
kpna4 (120791551): importin subunit alpha-3 [K23583]
120791651: Rab-interacting lysosomal protein [K13883]
dync1li2 (120791733): cytoplasmic dynein 1 light intermediate chain 2 isoform X1 [K10416]
120791739: caspase 1 [K01370; EC 3.4.22.36]
klc3 (120791823): kinesin light chain 3 isoform X1 [K10407]
rps3 (120791831): 40S ribosomal protein S3 [K02985]
akt2 (120791894): RAC-beta serine/threonine-protein kinase isoform X1 [K04456; EC 2.7.11.1]
pik3cb (120791909): phosphatidylinositol 4,5-bisphosphate 3-kinase catalytic subunit beta isoform [K00922; EC 2.7.1.153]
120792090: toll-interleukin 1 receptor (TIR) domain-containing adaptor protein [K05403]
dync2h1 (120792359): cytoplasmic dynein 2 heavy chain 1 [K10414]
pak1 (120792487): serine/threonine-protein kinase PAK 1 isoform X1 [K04409; EC 2.7.11.1]
fhod1 (120792559): FH1/FH2 domain-containing protein 1 isoform X1 [K23938]
120792675: annexin A2-A-like [K17092]
pik3c2g (120792700): phosphatidylinositol 4-phosphate 3-kinase C2 domain-containing subunit gamma isoform X1 [K00923; EC 2.7.1.154]
120792735: GTPase HRas [K02833]
120792776: receptor-interacting serine/threonine-protein kinase 3-like [K08847; EC 2.7.11.1]
mapk12a (120792797): mitogen-activated protein kinase 12 [K04441; EC 2.7.11.24]
snx33 (120792953): sorting nexin-33 isoform X1 [K17923]
irak4 (120792990): interleukin-1 receptor-associated kinase 4 isoform X1 [K04733; EC 2.7.11.1]
pik3c2a (120793021): phosphatidylinositol 4-phosphate 3-kinase C2 domain-containing subunit alpha [K00923; EC 2.7.1.154]
hsp90b1 (120793059): endoplasmin [K09487]
map2k1 (120793562): dual specificity mitogen-activated protein kinase kinase 1 isoform X1 [K04368; EC 2.7.12.2]
120793696: dynein light chain roadblock-type 2 [K10419]
120793742: mixed lineage kinase domain-like protein [K08849; EC 2.7.11.1]
wasla (120793771): WASP like actin nucleation promoting factor a [K23612]
casp7 (120793897): caspase-7 [K04397; EC 3.4.22.60]
map2k4b (120793976): dual specificity mitogen-activated protein kinase kinase 4b isoform X1 [K04430; EC 2.7.12.2]
tcf7l2 (120794076): transcription factor 7-like 2 isoform X1 [K04491]
map2k6 (120794111): dual specificity mitogen-activated protein kinase kinase 6 isoform X1 [K04433; EC 2.7.12.2]
120794157: cytohesin [K18441]
arf2b (120794226): ADP-ribosylation factor 2b [K07937]
120794257: inhibitor of nuclear factor kappa-B kinase subunit alpha-like [K04467; EC 2.7.11.10]
120794275: cytohesin [K18441]
mapk8b (120794394): mitogen-activated protein kinase 8 [K04440; EC 2.7.11.24]
plekhm1 (120794582): pleckstrin homology domain-containing family M member 1 isoform X1 [K23282]
120794782: ras-related protein Rab-5C-like isoform X1 [K07889]
rac1a (120794829): ras-related C3 botulinum toxin substrate 1 [K04392]
exoc7 (120794855): LOW QUALITY PROTEIN: exocyst complex component 7 [K07195]
dync1h1 (120794959): cytoplasmic dynein 1 heavy chain 1 [K10413]
120795051: mitogen-activated protein kinase kinase kinase 7-like isoform X1 [K04427; EC 2.7.11.25]
klc1a (120795086): kinesin light chain 1 isoform X1 [K10407]
zgc:153993 (120795111): apoptosis regulator BAX [K02159]
rock2a (120795120): rho-associated protein kinase 2 isoform X1 [K17388; EC 2.7.11.39]
exoc5 (120795160): exocyst complex component 5 [K19984]
120795178: tubulin beta-4B chain [K07375]
fbxo22 (120795231): F-box only protein 22 [K10302]
120795309: neuroblast differentiation-associated protein AHNAK [K23934]
akt1 (120795320): RAC-alpha serine/threonine-protein kinase [K04456; EC 2.7.11.1]
120795438: tumor necrosis factor ligand superfamily member 10-like isoform X1 [K04721]
vps39 (120795515): vam6/Vps39-like protein isoform X1 [K20183]
fosaa (120795587): proto-oncogene c-Fos [K04379]
arf6b (120795680): ADP-ribosylation factor 6b [K07941]
nfkbiab (120795821): nuclear factor of kappa light polypeptide gene enhancer in B-cells inhibitor, alpha b [K04734]
dctn1b (120795846): dynactin subunit 1 isoform X1 [K04648]
120796054: inhibitor of nuclear factor kappa-B kinase subunit alpha-like [K04467; EC 2.7.11.10]
mapk8a (120796205): mitogen-activated protein kinase 8 isoform X1 [K04440; EC 2.7.11.24]
nckap1 (120796255): nck-associated protein 1 [K05750]
klc1b (120796259): kinesin light chain 1b isoform X1 [K10407]
120796664: actin-related protein 2-A-like [K17260]
120796795: cytochrome c [K08738]
dync2li1 (120796841): cytoplasmic dynein 2 light intermediate chain 1 [K10417]
akt3a (120796885): RAC-gamma serine/threonine-protein kinase [K04456; EC 2.7.11.1]
120797016: phosphatidylinositol-4,5-bisphosphate 3-kinase catalytic subunit alpha/beta/delta [K00922; EC 2.7.1.153]
ripk3 (120797023): receptor-interacting serine/threonine-protein kinase 3 [K08847; EC 2.7.11.1]
rela (120797026): transcription factor p65 isoform X1 [K04735]
zgc:101810 (120797169): actin-related protein 2 isoform X1 [K17260]
si:ch211-63p21.2 (120797205): FH1/FH2 domain-containing protein 1 isoform X1 [K23938]
tlr2 (120797238): toll-like receptor 2 isoform X1 [K10159]
pfn1 (120797311): profilin-1 [K05759]
txnb (120797365): thioredoxin [K03671]
120797408: dynactin 1 [K04648]
zgc:109889 (120797474): LOW QUALITY PROTEIN: wiskott-Aldrich syndrome protein family member 3 [K06083]
dctn6 (120797476): dynactin subunit 6 [K10428]
120797480: growth-regulated alpha protein-like [K10030]
klc2 (120797507): kinesin light chain 2 [K10407]
cxcl19 (120797524): C-X-C motif chemokine 19 [K10030]
pik3c3 (120797631): phosphatidylinositol 3-kinase catalytic subunit type 3 [K00914; EC 2.7.1.137]
120797934: tubulin alpha chain-like [K07374]
120797994: tubulin alpha-1D chain-like [K07374]
120798000: tubulin alpha-1D chain-like [K07374]
120798072: Ras-related protein Rab-9A [K07899]
120798107: kinesin heavy chain-like [K10396; EC 5.6.1.3]
arpc2 (120798151): actin-related protein 2/3 complex subunit 2 [K05758]
120798161: dynein light chain Tctex-type 1-like [K10420]
120798288: tubulin alpha-1C chain-like [K07374]
120798336: actin-related protein 3 [K18584]
arf1 (120798519): ADP-ribosylation factor 1 [K07937]
120798531: dynein cytoplasmic 1 intermediate chain [K10415]
mapk11 (120798605): mitogen-activated protein kinase 11 [K04441; EC 2.7.11.24]
map2k2b (120798627): dual specificity mitogen-activated protein kinase kinase 2b [K04369; EC 2.7.12.2]
myl12.2 (120798667): myosin, light chain 12, genome duplicate 2 [K12757]
120798705: actin related protein 2/3 complex, subunit 5 [K05754]
120798723: kinesin-1 heavy chain [K10396; EC 5.6.1.3]
120798756: abl interactor 1 [K23649]
pik3cg (120798781): phosphatidylinositol 4,5-bisphosphate 3-kinase catalytic subunit gamma isoform isoform X1 [K21289; EC 2.7.1.153]
120799017: profilin-2-like isoform X1 [K05759]
120799023: phosphatidylinositol-4,5-bisphosphate 3-kinase catalytic subunit alpha/beta/delta [K00922; EC 2.7.1.153]
120799066: FYVE and coiled-coil domain-containing protein 1 [K21954]
casp8 (120799083): caspase-8 isoform X1 [K04398; EC 3.4.22.61]
120799085: caspase 8 [K04398; EC 3.4.22.61]
120799207: receptor-interacting serine/threonine-protein kinase 2-like [K08846; EC 2.7.11.1]
bcl2b (120799277): apoptosis regulator Bcl-2 [K02161]
120799298: tubulin beta-2A chain-like [K07375]
ripk1l (120799349): receptor-interacting serine/threonine-protein kinase 1 isoform X1 [K02861; EC 2.7.11.1]
120799405: transcription factor AP-1 [K04448]
cyth4b (120799601): cytohesin 4b isoform X1 [K18441]
120799710: interleukin-8-like [K10030]
actb1 (120799714): actin, cytoplasmic 1 isoform X1 [K05692]
rhoh (120799728): rho-related GTP-binding protein RhoH [K07873]
tradd (120799817): tumor necrosis factor receptor type 1-associated DEATH domain protein [K03171]
arpc1b (120799883): actin-related protein 2/3 complex subunit 1B [K05757]
arpc1a (120799885): actin-related protein 2/3 complex subunit 1A [K05757]
akt3b (120799943): RAC-gamma serine/threonine-protein kinase [K04456; EC 2.7.11.1]
pkn1a (120799949): serine/threonine-protein kinase N1 isoform X1 [K06071; EC 2.7.11.13]
120800045: tubulin beta-4B chain-like [K07375]
120800101: interleukin-8-like [K10030]
120800118: Myc proto-oncogene protein [K04377]
map2k7 (120800202): dual specificity mitogen-activated protein kinase kinase 7 isoform X1 [K04431; EC 2.7.12.2]
120800214: mitogen-activated protein kinase 12-like [K04441; EC 2.7.11.24]
lef1 (120800237): lymphoid enhancer-binding factor 1 isoform X1 [K04492]
120800249: WAS protein family, member 3 [K06083]
exoc4 (120800283): exocyst complex component 4 isoform X1 [K06111]
120800309: neuroblast differentiation-associated protein AHNAK [K23934]
stx10 (120800321): syntaxin 10 [K23937]
fadd (120800498): protein FADD [K02373]
120800521: dynamin 2 [K23484; EC 3.6.5.5]
casp3a (120800586): caspase-3a [K02187; EC 3.4.22.56]
waslb (120800722): WASP like actin nucleation promoting factor b isoform X1 [K23612]
tab1 (120800783): TGF-beta-activated kinase 1 and MAP3K7-binding protein 1 isoform X1 [K04403]
actr2a (120800830): actin-related protein 2-A isoform X1 [K17260]
120801236: dynein light chain Tctex-type 3-like [K10420]
rab9a (120801272): ras-related protein Rab-9A [K07899]
120801380: GRIP and coiled-coil domain-containing protein 2 [K20282]
120801450: kinesin heavy chain-like [K10396; EC 5.6.1.3]
120801507: cytochrome c [K08738]
120801582: actin-related protein 3-like [K18584]
kpna3 (120801759): importin subunit alpha-4 [K23583]
dync1i2a (120801854): dynein, cytoplasmic 1, intermediate chain 2a [K10415]
casp10 (120801861): caspase-8 isoform X1 [K04398; EC 3.4.22.61]
rab5b (120801909): ras-related protein Rab-5B [K07888]
120802014: tubulin alpha chain [K07374]
120802015: tubulin alpha chain-like [K07374]
120802016: tubulin alpha chain-like [K07374]
120802267: serine/threonine-protein kinase PAK 3 [K05733; EC 2.7.11.1]
podxl (120802393): podocalyxin [K06817]
dynll2b (120802425): dynein, light chain, LC8-type 2b [K10418]
rhogb (120802518): ras homolog family member Gb [K07863]
120802566: myosin regulatory light chain 10 [K12756]
wasf3a (120802797): wiskott-Aldrich syndrome protein family member 3 [K06083]
120802835: tubulin alpha chain-like [K07374]
120802926: RAC-beta serine/threonine-protein kinase-like [K04456; EC 2.7.11.1]
birc2 (120802962): baculoviral IAP repeat-containing protein 2 [K16060]
tcf7 (120803038): transcription factor 7 isoform X1 [K02620]
vps11 (120803106): vacuolar protein sorting-associated protein 11 homolog [K20179]
120803115: tubulin alpha-1C chain-like [K07374]
skp1 (120803142): S-phase kinase-associated protein 1 [K03094]
tuba5 (120803349): tubulin alpha 5 [K07374]
raf1a (120803375): raf-1 proto-oncogene, serine/threonine kinase a isoform X1 [K04366; EC 2.7.11.1]
ikbkg (120803427): NF-kappa-B essential modulator isoform X1 [K07210]
120803515: rho-related GTP-binding protein RhoA-D isoform X1 [K04513]
120803517: rho-related GTP-binding protein RhoA-C-like [K04513]
120803534: tubulin alpha-1B chain [K07374]
rhoab (120803582): rho-related GTP-binding protein RhoA-B [K04513]
plekhm2 (120803623): pleckstrin homology domain-containing family M member 2 isoform X1 [K15348]
120803711: cell division control protein 42 homolog isoform X1 [K04393]
120803741: ADP-ribosylation factor-like protein 8 [K07955]
mapk13 (120803801): mitogen-activated protein kinase 13 [K04441; EC 2.7.11.24]
irak1 (120803823): interleukin-1 receptor-associated kinase 1 [K04730; EC 2.7.11.1]
zgc:171775 (120803829): STKc_p38 domain-containing protein [K04441; EC 2.7.11.24]
mapk14a (120803885): mitogen-activated protein kinase 14A isoform X1 [K04441; EC 2.7.11.24]
rhoaa (120803897): rho-related GTP-binding protein RhoA-A [K04513]
pik3cd (120804015): phosphatidylinositol 4,5-bisphosphate 3-kinase catalytic subunit delta isoform isoform X1 [K00922; EC 2.7.1.153]
si:rp71-17i16.5 (120804053): phosphatidylinositol 4,5-bisphosphate 3-kinase catalytic subunit gamma isoform [K21289; EC 2.7.1.153]
tuba1c (120804117): tubulin alpha-1C chain [K07374]
120804118: tubulin alpha-1C chain [K07374]
flna (120804130): filamin-A isoform X1 [K04437]
kif5aa (120804258): kinesin family member 5Aa isoform X1 [K10396; EC 5.6.1.3]
si:ch211-112c15.8 (120804310): tumor necrosis factor receptor superfamily member 1A [K03158]
120804648: actin beta/gamma 1 [K05692]
myl7 (120804661): myosin regulatory light chain 2, atrial isoform isoform X1 [K12754]
dctn5 (120804798): dynactin subunit 5 [K10427]
120805077: dual specificity mitogen-activated protein kinase kinase 6-like [K04433; EC 2.7.12.2]
ikbkb (120805086): inhibitor of nuclear factor kappa-B kinase subunit beta isoform X1 [K07209; EC 2.7.11.10]
dynll1 (120805092): dynein light chain 1, cytoplasmic [K10418]
hdr (120805095): hematopoietic death receptor isoform X1 [K04722]
tubb2b (120805149): tubulin beta-2b chain [K07375]
snx18a (120805154): sorting nexin-18a [K17923]
mapk1 (120805165): mitogen-activated protein kinase 1 [K04371; EC 2.7.11.24]
traf2a (120805168): TNF receptor-associated factor 2 [K03173; EC 2.3.2.27]
myl2b (120805274): myosin, light chain 2b, regulatory, cardiac, slow [K10351]
120805320: interleukin-1 beta-like [K04519]
120805321: interleukin-1 beta-like [K04519]
tcf7l1b (120805718): transcription factor 7-like 1-B isoform X1 [K04490]
vps33a (120805788): vacuolar protein sorting-associated protein 33A [K20182]
il1b (120806021): interleukin-1 beta [K04519]
actr1b (120806023): actin related protein 1B [K16575]
120806038: myosin regulatory light chain 5 [K12753]
arpc3 (120806087): actin-related protein 2/3 complex subunit 3 [K05756]
traf2b (120806199): TNF receptor-associated factor 2 [K03173; EC 2.3.2.27]
120806258: transcription factor 7-like 1 [K04490]
120806558: sorting nexin-18-like [K17923]
120806563: TNF receptor-associated factor 2 [K03173; EC 2.3.2.27]
tnfrsfa (120806581): tumor necrosis factor receptor superfamily, member a [K04722]
cyth1a (120806707): cytohesin-1a isoform X1 [K18441]
mapk10 (120806753): mitogen-activated protein kinase 10 [K04440; EC 2.7.11.24]
cdc42 (120807080): cell division control protein 42 homolog isoform X1 [K04393]
arpc4 (120807086): actin-related protein 2/3 complex subunit 4 [K05755]
rhoca (120807153): ras homolog family member Ca [K04513]
elmo2 (120807186): engulfment and cell motility protein 2 isoform X1 [K18985]
actb2 (120807260): actin, cytoplasmic 2 [K05692]
nckap1l (120807274): nck-associated protein 1-like [K05750]
120807293: rho-related GTP-binding protein RhoA-B [K04513]
rac1b (120807312): ras-related C3 botulinum toxin substrate 1b [K04392]
pik3c2b (120807452): phosphatidylinositol 4-phosphate 3-kinase C2 domain-containing subunit beta [K00923; EC 2.7.1.154]
myl2a (120807528): myosin regulatory light chain 2a [K10351]
120807567: ras-related protein rab7-like [K07897; EC 3.6.5.2]

## Compounds on the reference map, across all species
Lipopolysaccharide; 1-Phosphatidyl-D-myo-inositol; 1-Phosphatidyl-1D-myo-inositol 3-phosphate; Phosphatidylinositol-3,4,5-trisphosphate; 1-Phosphatidyl-1D-myo-inositol 3,4-bisphosphate

## Diseases
Typhoid fever (H00111)

## Related pathways
MAPK signaling pathway; Apoptosis; Necroptosis; NOD-like receptor signaling pathway
